Pathway: classical complement pathway
Species: Ictidomys tridecemlineatus
Database: Rat Genome Database Pathway Ontology annotations
Description: The classical complement pathway is one of the three biochemical pathways of the complement system. It is activated by antigen-bound antibodies.
Identifier: PW:0000503
Parent terms: is a complement system pathway
Evidence codes: ISO sequence orthology

Genes annotated directly (3):
- C4a (complement C4A (Chido/Rodgers blood group)): ISO PMID:16367929
- LOC101959731 (complement C3): ISO PMID:16367929
- LOC110599556 (C-reactive protein): ISO PMID:16367929
